Pyrimidine catabolism in Oceanicella actignis CGMCC 1 10808
Subsystem of EMBL GEMs Oceanicella actignis CGMCC 1 10808, a genome-scale metabolic model of Oceanicella actignis CGMCC 1 10808. It holds 3 reactions and 3 genes.
The model file names no subsystems; reactions are grouped by the subsystem or pathway that their identifiers have in BiGG, VMH, KEGG or MetaCyc, so a group may be only a fragment of its pathway.

1. Dihydropyrimidinase (5,6-dihydrouracil) (DHPM1), EC 3.5.2.2
   5,6-dihydrouracil + H2O -> H+ + N-Carbamoyl-beta-alanine  (cytosol)
   Genes: WP_072747323.1

2. B-ureidopropionase (UPPN), EC 3.5.1.6
   2 H+ + H2O + N-Carbamoyl-beta-alanine -> Beta-Alanine + CO2 + Ammonium  (cytosol)
   Genes: WP_072745902.1

3. Dihydrouracil dehydrogenase (NADP) (DURAD), EC 1.3.1.2
   5,6-dihydrouracil + NADP+ <-> H+ + NADPH + Uracil  (cytosol)
   Genes: WP_072747671.1

Genes: WP_072747323.1, WP_072747671.1, WP_072745902.1